L-arginine biosynthesis in Rhodospirillum centenum SW

Class: Amino-acid biosynthesis. Proteins placed by automatic annotation (unreviewed entries).

Sub-pathway: N(2)-acetyl-L-ornithine from L-glutamate
Step 1 of 4: amino-acid N-acetyltransferase (EC 2.3.1.1); glutamate N-acetyltransferase (EC 2.3.1.35). Genes: argJ (RC1_2665, B6IUV8)
  L-glutamate + acetyl-CoA = N-acetyl-L-glutamate + CoA + H(+) [RHEA:24292]
  N(2)-acetyl-L-ornithine + L-glutamate = N-acetyl-L-glutamate + L-ornithine [RHEA:15349]
Step 3 of 4: N-acetyl-gamma-glutamyl-phosphate reductase (EC 1.2.1.38). Genes: argC (RC1_1311, B6IMQ0)
  N-acetyl-L-glutamate 5-semialdehyde + phosphate + NADP(+) = N-acetyl-L-glutamyl 5-phosphate + NADPH + H(+) [RHEA:21588]
Step 4 of 4: acetylornithine transaminase (EC 2.6.1.11). Genes: argD (RC1_2476, B6IUN4)
  N(2)-acetyl-L-ornithine + 2-oxoglutarate = N-acetyl-L-glutamate 5-semialdehyde + L-glutamate [RHEA:18049]

Sub-pathway: carbamoyl phosphate from bicarbonate
Step 1 of 1: carbamoyl-phosphate synthase (glutamine-hydrolyzing) (EC 6.3.5.5). Genes: carA (RC1_2010, B6INY3)
  hydrogencarbonate + L-glutamine + 2 ATP + H2O = carbamoyl phosphate + L-glutamate + 2 ADP + phosphate + 2 H(+) [RHEA:18633]
  L-glutamine + H2O = L-glutamate + NH4(+) [RHEA:15889]
Step 1 of 1: carbamoyl-phosphate synthase (glutamine-hydrolyzing) (EC 6.3.5.5); carbamoyl-phosphate synthase (ammonia) (EC 6.3.4.16). Genes: carB (RC1_2014, B6INY7)
  hydrogencarbonate + L-glutamine + 2 ATP + H2O = carbamoyl phosphate + L-glutamate + 2 ADP + phosphate + 2 H(+) [RHEA:18633]
  hydrogencarbonate + NH4(+) + 2 ATP = carbamoyl phosphate + 2 ADP + phosphate + 2 H(+) [RHEA:18029]

Sub-pathway: L-arginine from L-ornithine and carbamoyl phosphate
Step 3 of 3: argininosuccinate lyase (EC 4.3.2.1). Genes: argH (RC1_4103, B6IYR8)
  2-(N(omega)-L-arginino)succinate = fumarate + L-arginine [RHEA:24020]
